(R)-pantothenate biosynthesis in Flavobacterium fryxellicola

Class: Cofactor biosynthesis. Proteins placed by automatic annotation (unreviewed entries).

Sub-pathway: (R)-pantoate from 3-methyl-2-oxobutanoate
Step 1 of 2: 3-methyl-2-oxobutanoate hydroxymethyltransferase (EC 2.1.2.11). Genes: panB (FBFR_02245, A0A167ZEG0)
  (6R)-5,10-methylene-5,6,7,8-tetrahydrofolate + 3-methyl-2-oxobutanoate + H2O = 2-dehydropantoate + (6S)-5,6,7,8-tetrahydrofolate [RHEA:11824]
Step 2 of 2: 2-dehydropantoate 2-reductase (EC 1.1.1.169). Genes: FBFR_12855 (A0A167VHR2)
  (R)-pantoate + NADP(+) = 2-dehydropantoate + NADPH + H(+) [RHEA:16233]

Sub-pathway: beta-alanine from L-aspartate
Step 1 of 1: aspartate 1-decarboxylase (EC 4.1.1.11). Genes: panD (FBFR_07810, A0A167XQ47)
  L-aspartate + H(+) = beta-alanine + CO2 [RHEA:19497]

Sub-pathway: (R)-pantothenate from (R)-pantoate and beta-alanine
Step 1 of 1: pantoate--beta-alanine ligase (AMP-forming) (EC 6.3.2.1). Genes: panC (FBFR_07815, A0A167XQ56)
  (R)-pantoate + beta-alanine + ATP = (R)-pantothenate + AMP + diphosphate + H(+) [RHEA:10912]
